Tyrosine, Tryptophan, and Phenylalanine Metabolism in Gluconobacter morbifer G707
Subsystem of EMBL GEMs Gluconobacter morbifer G707, a genome-scale metabolic model of Gluconobacter morbifer G707. It holds 20 reactions and 24 genes.
The model file names no subsystems; reactions are grouped by the subsystem or pathway that their identifiers have in BiGG, VMH, KEGG or MetaCyc, so a group may be only a fragment of its pathway.

1. 3-deoxy-D-arabino-heptulosonate 7-phosphate synthetase, EC 2.5.1.54
   D-Erythrose 4-phosphate + H2O + Phosphoenolpyruvate -> 2-Dehydro-3-deoxy-D-arabino-heptonate 7-phosphate + Phosphate  (cytosol)
   Genes: WP_008850622.1

2. 3-dehydroquinate synthase, EC 4.2.3.4
   2-Dehydro-3-deoxy-D-arabino-heptonate 7-phosphate -> 3-Dehydroquinate + Phosphate  (cytosol)
   Genes: WP_008850647.1

3. 3-dehydroquinate dehydratase, irreversible, EC 4.2.1.10
   3-Dehydroquinate -> 3-Dehydroshikimate + H2O  (cytosol)
   Genes: WP_083813660.1

4. Shikimate dehydrogenase, EC 1.1.1.282
   3-Dehydroshikimate + H+ + NADPH <-> NADP+ + Shikimate  (cytosol)
   Genes: WP_008850815.1

5. Shikimate kinase, EC 2.7.1.71
   ATP + Shikimate -> ADP + H+ + Shikimate 5-phosphate  (cytosol)

6. 3-phosphoshikimate 1-carboxyvinyltransferase, EC 2.5.1.19
   Phosphoenolpyruvate + Shikimate 5-phosphate <-> 5-O-(1-Carboxyvinyl)-3-phosphoshikimate + Phosphate  (cytosol)
   Genes: WP_040507313.1

7. Chorismate synthase, EC 4.2.3.5
   5-O-(1-Carboxyvinyl)-3-phosphoshikimate -> Chorismate + Phosphate  (cytosol)
   Genes: WP_008850847.1

8. Anthranilate synthase, EC 4.1.3.27
   Chorismate + L-Glutamine -> Anthranilate + L-Glutamate + H+ + Pyruvate  (cytosol)
   Genes: WP_008851234.1 or WP_008851816.1 or (WP_008851233.1 and WP_008851234.1)

9. Anthranilate phosphoribosyltransferase, EC 2.4.2.18
   Anthranilate + 5-Phospho-alpha-D-ribose 1-diphosphate -> Diphosphate + N-(5-Phospho-D-ribosyl)anthranilate  (cytosol)
   Genes: WP_008851234.1 or WP_008851235.1

10. Phosphoribosylanthranilate isomerase (irreversible), EC 5.3.1.24
   N-(5-Phospho-D-ribosyl)anthranilate -> 1-(2-Carboxyphenylamino)-1-deoxy-D-ribulose 5-phosphate  (cytosol)
   Genes: WP_008851182.1

11. Indole-3-glycerol-phosphate synthase, EC 4.1.1.48
   1-(2-Carboxyphenylamino)-1-deoxy-D-ribulose 5-phosphate + H+ -> C'-(3-Indolyl)-glycerol 3-phosphate + CO2 + H2O  (cytosol)
   Genes: WP_040508283.1

12. Tryptophan synthase (indoleglycerol phosphate), EC 4.2.1.20
   C'-(3-Indolyl)-glycerol 3-phosphate + L-Serine -> Glyceraldehyde 3-phosphate + H2O + L-Tryptophan  (cytosol)
   Genes: WP_008852753.1 and WP_008852754.1

13. Tryptophan synthase (indoleglycerol phosphate), EC 4.2.1.20
   C'-(3-Indolyl)-glycerol 3-phosphate -> Glyceraldehyde 3-phosphate + Indole  (cytosol)
   Genes: WP_008852754.1

14. Tryptophan synthase (indole), EC 4.2.1.20
   Indole + L-Serine -> H2O + L-Tryptophan  (cytosol)
   Genes: WP_008852753.1

15. Phenylalanine transaminase, EC 2.6.1.9
   2-Oxoglutarate + L-Phenylalanine <-> L-Glutamate + Phenylpyruvate  (cytosol)
   Genes: WP_008851060.1 or WP_008851598.1 or WP_008851599.1 or WP_008852519.1 or WP_040507443.1 or WP_040509027.1

16. Tyrosine transaminase, EC 2.6.1.1, 2.6.1.5, 2.6.1.57
   2-Oxoglutarate + L-Tyrosine <-> 3-(4-Hydroxyphenyl)pyruvate + L-Glutamate  (cytosol)
   Genes: WP_008851060.1 or WP_008851598.1 or WP_008851599.1 or WP_008852519.1 or WP_040509027.1

17. Chorismate mutase, EC 5.4.99.5
   Chorismate -> Prephenate  (cytosol)
   Genes: WP_008850858.1

18. Prephenate dehydrogenase, EC 1.3.1.12
   NAD+ + Prephenate -> 3-(4-Hydroxyphenyl)pyruvate + CO2 + NADH  (cytosol)
   Genes: WP_008850858.1 or WP_008851199.1 or WP_040507313.1

19. Prephenate dehydratase, EC 4.2.1.91
   H+ + Prephenate -> CO2 + H2O + Phenylpyruvate  (cytosol)
   Genes: WP_008851465.1

20. Indole 3 pyruvate decarboxylase, EC 4.1.1.74
   H+ + Indolepyruvate <-> CO2 + Indole 3 acetaldehyde  (cytosol)
   Genes: WP_008852112.1

Genes: WP_008851234.1, WP_008851235.1, WP_008851816.1, WP_008851233.1, WP_008850858.1, WP_008850847.1, WP_008850622.1, WP_008850647.1, WP_083813660.1, WP_040508283.1, WP_008852112.1, WP_008851060.1, WP_008851598.1, WP_008851599.1, WP_008852519.1, WP_040507443.1, WP_040509027.1, WP_008851199.1, WP_040507313.1, WP_008851465.1, WP_008851182.1, WP_008850815.1, WP_008852753.1, WP_008852754.1